Protein biosynthesis > ribosome biogenesis > rRNA biosynthesis > ITS2 rRNA removal
Spirodela polyrhiza, MapMan bin assignment (MapMan store resource 545)

Identifier: 17.1.1.9
Parent bin: Protein biosynthesis > ribosome biogenesis > rRNA biosynthesis
Child terms with annotated genes: Protein biosynthesis > ribosome biogenesis > rRNA biosynthesis > ITS2 rRNA removal > pre-rRNA cleavage factor (LAS1) (1); Protein biosynthesis > ribosome biogenesis > rRNA biosynthesis > ITS2 rRNA removal > polynucleotide kinase (GRC3) (1); Protein biosynthesis > ribosome biogenesis > rRNA biosynthesis > ITS2 rRNA removal > rRNA processing factor (APUM24) (1)

Protein biosynthesis > ribosome biogenesis > rRNA biosynthesis > ITS2 rRNA removal > pre-rRNA cleavage factor (LAS1) (1):
spipo3g0020800

Protein biosynthesis > ribosome biogenesis > rRNA biosynthesis > ITS2 rRNA removal > polynucleotide kinase (GRC3) (1):
- spipo28g0013200

Protein biosynthesis > ribosome biogenesis > rRNA biosynthesis > ITS2 rRNA removal > rRNA processing factor (APUM24) (1):
spipo29g0004000
